Organism: Cupriavidus taiwanensis LMG 19424. Proteins placed by automatic annotation (unreviewed entries).

Sub-pathway: sn-glycerol 3-phosphate from glycerol
Step 1 of 1: glycerol kinase (EC 2.7.1.30). Genes: glpK (RALTA_A2010, B3R1V4)
  glycerol + ATP = sn-glycerol 3-phosphate + ADP + H(+) [RHEA:21644]

Pathway: glycerol degradation via glycerol kinase pathway (polyol metabolism) in Cupriavidus taiwanensis LMG 19424.
